One subsystem of Photobacterium_phosphoreum_A38_bc82_testmultiplegenomes (TheMEMOLab/SalmonMicrobialGenomeAtlas_SMGA), a genome-scale metabolic model of Photobacterium phosphoreum: 9 reactions and 14 genes.

1. Ferrochelatase, Cytosol
   Fe2+ + Protoporphyrin → 2 H+ + Protoheme  (cytosol)
   Genes: Photobacterium_phosphoreum_A38_bc82__testmultiplegenomes.RAST.CDS.1409

2. Heme O synthase, EC 2.5.1.-
   Farnesyl diphosphate + H2O + Protoheme → Heme O + Diphosphate  (cytosol)
   Genes: Photobacterium_phosphoreum_A38_bc82__testmultiplegenomes.RAST.CDS.4066 or Photobacterium_phosphoreum_A38_bc82__testmultiplegenomes.RAST.CDS.2567

3. glutamate-1-semialdehyde aminotransferase, EC 5.4.3.8
   L-Glutamate 1-semialdehyde ⇌ 5-Amino-4-oxopentanoate  (cytosol)
   Genes: Photobacterium_phosphoreum_A38_bc82__testmultiplegenomes.RAST.CDS.1952 or Photobacterium_phosphoreum_A38_bc82__testmultiplegenomes.RAST.CDS.1953

4. Porphobilinogen Synthase, EC 4.2.1.24
   2 5-Amino-4-oxopentanoate → 2 H2O + H+ + Porphobilinogen  (cytosol)
   Genes: Photobacterium_phosphoreum_A38_bc82__testmultiplegenomes.RAST.CDS.3796 or Photobacterium_phosphoreum_A38_bc82__testmultiplegenomes.RAST.CDS.2333

5. Hydroxymethylbilane Synthase, EC 2.5.1.61, 4.3.1.8
   H2O + 4 Porphobilinogen → Hydroxymethylbilane + 4 Ammonium  (cytosol)
   Genes: Photobacterium_phosphoreum_A38_bc82__testmultiplegenomes.RAST.CDS.2324 or Photobacterium_phosphoreum_A38_bc82__testmultiplegenomes.RAST.CDS.2323

6. Uroporphyrinogen-Iii Synthase, EC 4.2.1.75
   Hydroxymethylbilane → H2O + Uroporphyrinogen III  (cytosol)
   Genes: Photobacterium_phosphoreum_A38_bc82__testmultiplegenomes.RAST.CDS.2325

7. Uroporphyrinogen Decarboxylase (Uroporphyrinogen Iii), EC 4.1.1.37
   4 H+ + Uroporphyrinogen III → 4 CO2 + Coproporphyrinogen III  (cytosol)
   Genes: Photobacterium_phosphoreum_A38_bc82__testmultiplegenomes.RAST.CDS.2228 or Photobacterium_phosphoreum_A38_bc82__testmultiplegenomes.RAST.CDS.2229

8. Coproporphyrinogen Oxidase (O2 Required), EC 1.3.3.3
   Coproporphyrinogen III + 2 H+ + O2 → 2 CO2 + 2 H2O + Protoporphyrinogen IX  (cytosol)
   Genes: Photobacterium_phosphoreum_A38_bc82__testmultiplegenomes.RAST.CDS.2363 or Photobacterium_phosphoreum_A38_bc82__testmultiplegenomes.RAST.CDS.2362

9. uroporphyrinogen decarboxylase (uroporphyrinogen I)
   UroporphyrinogenI + 4 H+ → 4 CO2 + Coproporphyrinogen I  (cytosol)
   Genes: Photobacterium_phosphoreum_A38_bc82__testmultiplegenomes.RAST.CDS.2229 or Photobacterium_phosphoreum_A38_bc82__testmultiplegenomes.RAST.CDS.2228

Subsystem: Heme synthesis